Carbon fixation in photosynthetic organisms - Trichoderma atroviride
KEGG pathway tatv00710
Organism: Trichoderma atroviride (Eukaryotes > Fungi > Ascomycetes > Sordariomycetes)
Derived from the reference map by orthology, which does not show that the pathway is active here.
Class: Metabolism > Energy metabolism

[Reductive pentose phosphate cycle (Calvin cycle) (module M00165, partly present)]
1) CO2 + D-Ribulose 1,5-bisphosphate => 3-Phospho-D-glycerate. Reaction R00024. No gene is listed for this step.
2) 3-Phospho-D-glycerate => 3-Phospho-D-glyceroyl phosphate. ATP + 3-Phospho-D-glycerate <=> ADP + 3-Phospho-D-glyceroyl phosphate (R01512, EC 2.7.2.3). Catalysed by phosphoglycerate kinase: TrAtP1_003155 (25775838).
3) 3-Phospho-D-glyceroyl phosphate => D-Glyceraldehyde 3-phosphate. D-Glyceraldehyde 3-phosphate + Orthophosphate + NAD+ <=> 3-Phospho-D-glyceroyl phosphate + NADH + H+ (R01061, EC 1.2.1.12). Catalysed by glyceraldehyde 3-phosphate dehydrogenase (phosphorylating): TrAtP1_000413 (25780881).
4) D-Glyceraldehyde 3-phosphate <=> Glycerone phosphate (R01015, EC 5.3.1.1). Catalysed by triosephosphate isomerase (TIM): TrAtP1_004836 (25775124), TrAtP1_003044 (25777920).
5) D-Glyceraldehyde 3-phosphate + Glycerone phosphate => D-Fructose 1,6-bisphosphate. D-Fructose 1,6-bisphosphate <=> Glycerone phosphate + D-Glyceraldehyde 3-phosphate (R01068, EC 4.1.2.13). Catalysed by fructose-bisphosphate aldolase, class II: TrAtP1_002971 (25781454), TrAtP1_008837 (25784017).
6) D-Fructose 1,6-bisphosphate => D-Fructose 6-phosphate. D-Fructose 1,6-bisphosphate + H2O <=> D-Fructose 6-phosphate + Orthophosphate (R00762, EC 3.1.3.11). Catalysed by fructose-1,6-bisphosphatase I: TrAtP1_000994 (25776293).
7) D-Fructose 6-phosphate + D-Glyceraldehyde 3-phosphate <=> D-Erythrose 4-phosphate + D-Xylulose 5-phosphate (R01067, EC 2.2.1.1). Catalysed by transketolase: TrAtP1_003997 (25782017).
8) D-Erythrose 4-phosphate + Glycerone phosphate => Sedoheptulose 1,7-bisphosphate. Sedoheptulose 1,7-bisphosphate <=> Glycerone phosphate + D-Erythrose 4-phosphate (R01829, EC 4.1.2.13). Catalysed by fructose-bisphosphate aldolase, class II: TrAtP1_002971, TrAtP1_008837.
9) From the product of step 7: D-Erythrose 4-phosphate + D-Fructose 6-phosphate => Sedoheptulose 7-phosphate + D-Glyceraldehyde 3-phosphate. Sedoheptulose 7-phosphate + D-Glyceraldehyde 3-phosphate <=> D-Erythrose 4-phosphate + D-Fructose 6-phosphate (R08575, EC 2.2.1.2). Catalysed by transaldolase: TrAtP1_010474 (25779558), TrAtP1_012447 (25781139), TrAtP1_005281 (25783290).
10) From the product of step 8: Sedoheptulose 1,7-bisphosphate => Sedoheptulose 7-phosphate. Reaction R01845. No gene is listed for this step.
11) Sedoheptulose 7-phosphate + D-Glyceraldehyde 3-phosphate <=> D-Ribose 5-phosphate + D-Xylulose 5-phosphate (R01641, EC 2.2.1.1). Catalysed by transketolase: TrAtP1_003997.
12) D-Ribose 5-phosphate <=> D-Ribulose 5-phosphate (R01056, EC 5.3.1.6). Catalysed by ribose 5-phosphate isomerase A: TrAtP1_000594 (25781016); ribose 5-phosphate isomerase B: TrAtP1_003043 (25784201).
13) From the product of step 11: D-Xylulose 5-phosphate => D-Ribulose 5-phosphate. D-Ribulose 5-phosphate <=> D-Xylulose 5-phosphate (R01529, EC 5.1.3.1). Catalysed by ribulose-phosphate 3-epimerase: TrAtP1_007755 (25780724).
14) D-Ribulose 5-phosphate => D-Ribulose 1,5-bisphosphate. Reaction R01523. No gene is listed for this step.

[C4-dicarboxylic acid cycle, phosphoenolpyruvate carboxykinase type (module M00170, partly present)]
1) Phosphoenolpyruvate => Oxaloacetate. Reaction R00345. No gene is listed for this step.
2) Oxaloacetate <=> L-Aspartate. L-Aspartate + 2-Oxoglutarate <=> Oxaloacetate + L-Glutamate (R00355, EC 2.6.1.1). Catalysed by aspartate aminotransferase, cytoplasmic: TrAtP1_001628 (25774941); aspartate aminotransferase, mitochondrial: TrAtP1_003806 (25783400).
3) L-Aspartate <=> Oxaloacetate. Reaction R00355 (TrAtP1_001628, TrAtP1_003806), as in step 2 of module M00170.
4) Oxaloacetate => Phosphoenolpyruvate. ATP + Oxaloacetate <=> ADP + Phosphoenolpyruvate + CO2 (R00341, EC 4.1.1.49). Catalysed by phosphoenolpyruvate carboxykinase (ATP): TrAtP1_008564 (25775208).

[Further reactions]
- Oxaloacetate => (S)-Malate. (S)-Malate + NAD+ <=> Oxaloacetate + NADH + H+ (R00342, EC 1.1.1.37). Catalysed by malate dehydrogenase: TrAtP1_009713 (25780972), TrAtP1_002958 (25781452).
- Pyruvate <=> L-Alanine. L-Alanine + 2-Oxoglutarate <=> Pyruvate + L-Glutamate (R00258, EC 2.6.1.2). Catalysed by alanine transaminase: TrAtP1_008763 (25776075).
- (S)-Malate <=> Pyruvate + CO2. (S)-Malate + NADP+ <=> Pyruvate + CO2 + NADPH + H+ (R00216, EC 1.1.1.40). Catalysed by malate dehydrogenase (oxaloacetate-decarboxylating)(NADP+): TrAtP1_011201 (25777263).
